Chorismate biosynthesis in Pandoraea sputorum

Class: Metabolic intermediate biosynthesis. Proteins placed by automatic annotation (unreviewed entries).

Sub-pathway: chorismate from D-erythrose 4-phosphate and phosphoenolpyruvate
Step 1 of 7: 3-deoxy-7-phosphoheptulonate synthase (EC 2.5.1.54). Genes: aroG (SAMEA4530655_04089, A0A239SRL2)
  D-erythrose 4-phosphate + phosphoenolpyruvate + H2O = 7-phospho-2-dehydro-3-deoxy-D-arabino-heptonate + phosphate [RHEA:14717]
Step 2 of 7: 3-dehydroquinate synthase (EC 4.2.3.4). Genes: aroB (SAMEA4530655_04747, A0A239SX32)
  7-phospho-2-dehydro-3-deoxy-D-arabino-heptonate = 3-dehydroquinate + phosphate [RHEA:21968]
Step 3 of 7: 3-dehydroquinate dehydratase (EC 4.2.1.10). Genes: aroQ_1 (SAMEA4530655_02196, A0A239SI36), aroQ_2 (SAMEA4530655_04460, A0A239SUF5)
  3-dehydroquinate = 3-dehydroshikimate + H2O [RHEA:21096]
Step 4 of 7: shikimate dehydrogenase (NADP(+)) (EC 1.1.1.25). Genes: aroE (SAMEA4530655_04452, A0A239SWH4)
  shikimate + NADP(+) = 3-dehydroshikimate + NADPH + H(+) [RHEA:17737]
Step 5 of 7: shikimate kinase (EC 2.7.1.71). Genes: aroK_1 (SAMEA4530655_01285, A0A239SDT5), aroK_2 (SAMEA4530655_02220, A0A239SJQ3), aroK_3 (SAMEA4530655_04748, A0A239SX41)
  shikimate + ATP = 3-phosphoshikimate + ADP + H(+) [RHEA:13121]
Step 6 of 7: 3-phosphoshikimate 1-carboxyvinyltransferase (EC 2.5.1.19). Genes: aroA (SAMEA4530655_03573, A0A239SNS5)
  3-phosphoshikimate + phosphoenolpyruvate = 5-O-(1-carboxyvinyl)-3-phosphoshikimate + phosphate [RHEA:21256]
Step 7 of 7: chorismate synthase (EC 4.2.3.5). Genes: aroC (SAMEA4530655_01845, A0A239SFG9)
  5-O-(1-carboxyvinyl)-3-phosphoshikimate = chorismate + phosphate [RHEA:21020]
